Pathway: C5-Branched dibasic acid metabolism - Paracoccus sediminicola
KEGG pathway pdim00660
Organism: Paracoccus sediminicola (Prokaryotes > Bacteria > Alphaproteobacteria > Paracoccus)
Projected from a reference pathway through KEGG orthologs, so not all of it need apply to this organism.
Only part of this genome's gene assignments is listed here.
Class: Metabolism > Carbohydrate metabolism

[Isoleucine biosynthesis, pyruvate => 2-oxobutanoate (module M00535, partly present)]
1) Pyruvate => (R)-2-Methylmalate. Reaction R07399.
2) (R)-2-Methylmalate <=> 2-Methylmaleate. (R)-2-Methylmalate <=> 2-Methylmaleate + H2O (R03896, EC 4.2.1.35). Catalysed by 3-isopropylmalate/(R)-2-methylmalate dehydratase large subunit: leuC (PAF18_11130), leuC (PAF18_12555); 3-isopropylmalate/(R)-2-methylmalate dehydratase small subunit: leuD (PAF18_11140), leuD (PAF18_12550).
3) 2-Methylmaleate <=> D-erythro-3-Methylmalate. 2-Methylmaleate + H2O <=> D-erythro-3-Methylmalate (R03898, EC 4.2.1.35). Catalysed by 3-isopropylmalate/(R)-2-methylmalate dehydratase large subunit: leuC; 3-isopropylmalate/(R)-2-methylmalate dehydratase small subunit: leuD.
4) D-erythro-3-Methylmalate <=> 2-Oxobutanoate. 2-Oxobutanoate + CO2 + NADH + H+ <=> D-erythro-3-Methylmalate + NAD+ (R00994, EC 1.1.1.85). Catalysed by 3-isopropylmalate dehydrogenase: leuB (PAF18_11155).

[Further reactions]
- Pyruvate => (S)-2-Acetolactate. (S)-2-Acetolactate + CO2 <=> 2 Pyruvate (R00226, EC 2.2.1.6). Catalysed by acetolactate synthase I/II/III large subunit: PAF18_10315; acetolactate synthase I/III small subunit: ilvN (PAF18_10320).
- Itaconate <=> Itaconyl-CoA. ATP + Itaconate + CoA <=> ADP + Orthophosphate + Itaconyl-CoA (R02404, EC 6.2.1.5). Catalysed by succinyl-CoA synthetase alpha subunit: sucD (PAF18_07590); succinyl-CoA synthetase beta subunit: sucC (PAF18_07585).
